# C5-Branched dibasic acid metabolism - Thauera sinica
KEGG pathway thk00660
Organism: Thauera sinica (Prokaryotes > Bacteria > Betaproteobacteria > Thauera)
The steps and any description are KEGG's general ones. This genome's genes are matched to them by orthology.
Class: Metabolism > Carbohydrate metabolism

Isoleucine biosynthesis, pyruvate => 2-oxobutanoate (module M00535, partly present):
Step 1: Pyruvate => (R)-2-Methylmalate. Reaction R07399. No gene is listed for this step.
Step 2: (R)-2-Methylmalate <=> 2-Methylmaleate. (R)-2-Methylmalate <=> 2-Methylmaleate + H2O (R03896, EC 4.2.1.35). Catalysed by 3-isopropylmalate/(R)-2-methylmalate dehydratase large subunit: leuC (CCZ27_04380); 3-isopropylmalate/(R)-2-methylmalate dehydratase small subunit: leuD (CCZ27_04390).
Step 3: 2-Methylmaleate <=> D-erythro-3-Methylmalate. 2-Methylmaleate + H2O <=> D-erythro-3-Methylmalate (R03898, EC 4.2.1.35). Catalysed by 3-isopropylmalate/(R)-2-methylmalate dehydratase large subunit: leuC; 3-isopropylmalate/(R)-2-methylmalate dehydratase small subunit: leuD.
Step 4: D-erythro-3-Methylmalate <=> 2-Oxobutanoate. 2-Oxobutanoate + CO2 + NADH + H+ <=> D-erythro-3-Methylmalate + NAD+ (R00994, EC 1.1.1.85). Catalysed by 3-isopropylmalate dehydrogenase: leuB (CCZ27_04395).

Further reactions:
* Pyruvate => Parapyruvate. Parapyruvate <=> 2 Pyruvate (R00008, EC 4.1.3.17). Catalysed by 4-hydroxy-4-methyl-2-oxoglutarate aldolase: CCZ27_12775, CCZ27_15590, CCZ27_15595, CCZ27_15600.
* Pyruvate => (S)-2-Acetolactate. (S)-2-Acetolactate + CO2 <=> 2 Pyruvate (R00226, EC 2.2.1.6). Catalysed by acetolactate synthase I/II/III large subunit: ilvB (CCZ27_03820), ilvB (CCZ27_04355), CCZ27_21695; acetolactate synthase I/III small subunit: CCZ27_03815, CCZ27_04360.
* Itaconate <=> Itaconyl-CoA. ATP + Itaconate + CoA <=> ADP + Orthophosphate + Itaconyl-CoA (R02404, EC 6.2.1.5). Catalysed by succinyl-CoA synthetase alpha subunit: CCZ27_00910; succinyl-CoA synthetase beta subunit: CCZ27_00905.
